Ectoine biosynthesis in Sneathiella litorea

Class: Amine and polyamine biosynthesis. Proteins placed by automatic annotation (unreviewed entries).

Sub-pathway: L-ectoine from L-aspartate 4-semialdehyde
Step 1 of 3: diaminobutyrate--2-oxoglutarate transaminase (EC 2.6.1.76). Genes: ectB (GQE98_13165, A0A6L8W902)
  L-2,4-diaminobutanoate + 2-oxoglutarate = L-aspartate 4-semialdehyde + L-glutamate [RHEA:11160]
Step 2 of 3: diaminobutyrate acetyltransferase (EC 2.3.1.178). Genes: ectA (GQE98_13170, A0A6L8W8X2)
  L-2,4-diaminobutanoate + acetyl-CoA = (2S)-4-acetamido-2-aminobutanoate + CoA + H(+) [RHEA:16901]
Step 3 of 3: ectoine synthase (EC 4.2.1.108). Genes: ectC (GQE98_13160, A0A6L8WAC0)
  (2S)-4-acetamido-2-aminobutanoate = L-ectoine + H2O [RHEA:17281]
